Glycogen biosynthesis in Georgenia ruanii

Class: Glycan biosynthesis. Proteins placed by automatic annotation (unreviewed entries).

Member: glucose-1-phosphate adenylyltransferase (EC 2.7.7.27). Genes: glgC (GB882_15265, A0A7J9V0A3)
  alpha-D-glucose 1-phosphate + ATP + H(+) = ADP-alpha-D-glucose + diphosphate [RHEA:12120]
Member: maltokinase (EC 2.7.1.175). Genes: GB882_03930 (A0A7J9UVN7)
  D-maltose + ATP = alpha-maltose 1-phosphate + ADP + H(+) [RHEA:31915]
Other members. Genes: glgB (GB882_03925, A0A7J9UU03)
